# Nicotinate and nicotinamide metabolism - Ipomoea triloba (trilobed morning glory)
KEGG pathway itr00760
Organism: Ipomoea triloba (trilobed morning glory) (Eukaryotes > Plants > Eudicots > Morning-glory family)
The steps and any description are KEGG's general ones. This genome's genes are matched to them by orthology.
Class: Metabolism > Metabolism of cofactors and vitamins

NAD biosynthesis, aspartate => quinolinate => NAD (module M00115, complete in this genome):
1) L-Aspartate => Iminoaspartate. L-Aspartate + Oxygen <=> Iminoaspartate + Hydrogen peroxide (R00481, EC 1.4.3.16). Catalysed by L-aspartate oxidase: 116013563.
2) Iminoaspartate => Quinolinate. Quinolinate + 2 H2O + Orthophosphate <=> Iminoaspartate + Glycerone phosphate (R04292, EC 2.5.1.72). Catalysed by quinolinate synthase: 115997029.
3) Quinolinate => Nicotinate D-ribonucleotide. Nicotinate D-ribonucleotide + Diphosphate + CO2 <=> Quinolinate + 5-Phospho-alpha-D-ribose 1-diphosphate (R03348, EC 2.4.2.19). Catalysed by nicotinate-nucleotide pyrophosphorylase (carboxylating): 116003667.
4) Nicotinate D-ribonucleotide <=> Deamino-NAD+. ATP + Nicotinate D-ribonucleotide <=> Diphosphate + Deamino-NAD+ (R03005, EC 2.7.7.1, 2.7.7.18). Catalysed by nicotinamide mononucleotide adenylyltransferase: 116022273.
5) Deamino-NAD+ => NAD+. ATP + Deamino-NAD+ + L-Glutamine + H2O <=> AMP + Diphosphate + NAD+ + L-Glutamate (R00257, EC 6.3.5.1). Catalysed by NAD+ synthase (glutamine-hydrolysing): 116033692.

Further reactions:
* Nicotinate D-ribonucleotide <=> Nicotinate. Nicotinate D-ribonucleotide + Diphosphate + ADP + Orthophosphate <=> Nicotinate + 5-Phospho-alpha-D-ribose 1-diphosphate + ATP + H2O + H+ (R01724, EC 6.3.4.21). Catalysed by nicotinate phosphoribosyltransferase: 116012583, 116014311.
* Nicotinate D-ribonucleotide => Nicotinate D-ribonucleoside. Nicotinate D-ribonucleotide + H2O <=> Nicotinate D-ribonucleoside + Orthophosphate (R03346, EC 3.1.3.5). Catalysed by 5'/3'-nucleotidase: 116016681, 116017806, 116019227, 116005803, 115997038, 116025294, 116025301, 116025310.
* Nicotinate D-ribonucleoside => Nicotinate. Nicotinate D-ribonucleoside + H2O <=> Nicotinate + D-Ribose (R10046, EC 3.2.2.3). Catalysed by uridine nucleosidase: 116016686, 116006649, 115996784.
* Deamino-NAD+ => Nicotinate D-ribonucleotide. Deamino-NAD+ + H2O <=> AMP + Nicotinate D-ribonucleotide (R03004, EC 3.6.1.22). Catalysed by NAD+ diphosphatase: 116014053; ADP-ribose/NAD+ diphosphatase: 116009739, 116011329, 116020078, 115997193, 116019315.
* NAD+ => Nicotinamide D-ribonucleotide. NAD+ + H2O <=> AMP + Nicotinamide D-ribonucleotide (R00103, EC 3.6.1.22). Catalysed by NAD+ diphosphatase: 116014053; ADP-ribose/NAD+ diphosphatase: 116009739, 116011329, 116020078, 115997193, 116019315.
* Nicotinamide D-ribonucleotide <=> NAD+. ATP + Nicotinamide D-ribonucleotide <=> Diphosphate + NAD+ (R00137, EC 2.7.7.1, 2.7.7.18). Catalysed by nicotinamide mononucleotide adenylyltransferase: 116022273.
* NAD+ => NADP+. ATP + NAD+ <=> ADP + NADP+ (R00104, EC 2.7.1.23). Catalysed by NAD+ kinase: 116004781, 116023626, 115997164.
* NAD+ => Nicotinamide. NAD+ + Histone N6-acetyl-L-lysine + H2O <=> Nicotinamide + Histone-L-lysine + O-Acetyl-ADP-ribose + H+ (R10633, EC 2.3.1.286). Catalysed by NAD-dependent protein deacetylase/lipoamidase sirtuin 4: 116019026; NAD-dependent protein deacetylase sirtuin 6: 116022272.
* NAD+ => Nicotinamide. NAD+ + Protein N6-acetyl-L-lysine + H2O <=> Nicotinamide + Protein lysine + O-Acetyl-ADP-ribose + H+ (R10634, EC 2.3.1.286). Catalysed by NAD-dependent protein deacetylase/lipoamidase sirtuin 4: 116019026; NAD-dependent protein deacetylase sirtuin 6: 116022272.
* Nicotinamide D-ribonucleotide => Nicotinamide-beta-riboside. Nicotinamide D-ribonucleotide + H2O <=> Nicotinamide-beta-riboside + Orthophosphate (R02323, EC 3.1.3.5). Catalysed by 5'/3'-nucleotidase: 116016681, 116017806, 116019227, 116005803, 115997038, 116025294, 116025301, 116025310.
* Nicotinamide-beta-riboside => Nicotinamide. Nicotinamide-beta-riboside + H2O <=> Nicotinamide + D-Ribose (R01273, EC 3.2.2.3). Catalysed by uridine nucleosidase: 116016686, 116006649, 115996784.

Modules complete in this genome:
* NAD biosynthesis, aspartate => quinolinate => NAD (M00115)
